Pathway: Teichoic acid biosynthesis - Tenericutes bacterium MZ-XQ
KEGG pathway tbz00552
Organism: Tenericutes bacterium MZ-XQ (Prokaryotes > Bacteria > Mycoplasmatota > unclassified Tenericutes)
Genes are placed on KEGG's reference pathway by orthology. The organism may not use every step.
Class: Metabolism > Glycan biosynthesis and metabolism

[Reactions]
* di-trans,poly-cis-Undecaprenyl diphosphate => di-trans,poly-cis-Undecaprenyl phosphate. di-trans,poly-cis-Undecaprenyl diphosphate + H2O <=> di-trans,poly-cis-Undecaprenyl phosphate + Orthophosphate (R05627, EC 3.6.1.27). Catalysed by undecaprenyl-diphosphatase: BK011_00060.
* UDP-2-acetamido-4-dehydro-2,6-dideoxyglucose => UDP-AATGal. UDP-2-acetamido-4-dehydro-2,6-dideoxyglucose + L-Glutamate <=> UDP-AATGal + 2-Oxoglutarate (R12906, EC 2.6.1.-). Catalysed by UDP-4-amino-4,6-dideoxy-N-acetyl-beta-L-altrosamine / UDP-2-acetamido-4-dehydro-2,6-dideoxyglucose transaminase: BK011_02415.
* Phosphatidylglycerol + Glc2-DAG => GroP-Glc2DAG. Phosphatidylglycerol + Glc2-DAG <=> 1,2-Diacyl-sn-glycerol + GroP-Glc2DAG (R12900, EC 2.7.8.20). Catalysed by lipoteichoic acid synthase: BK011_00050.
* Phosphatidylglycerol + GroP-Glc2DAG => Polyglycerolphosphate lipoteichoic acid. n Phosphatidylglycerol + GroP-Glc2DAG <=> n 1,2-Diacyl-sn-glycerol + Polyglycerolphosphate lipoteichoic acid (R12901). Catalysed by lipoteichoic acid synthase: BK011_00050.
* UDP-D-glucose + 1,2-Diacyl-sn-glycerol => alpha-Glc-DAG. UDP-D-glucose + 1,2-Diacyl-sn-glycerol <=> UDP + alpha-Glc-DAG (R12902, EC 2.4.1.337). Catalysed by 1,2-diacylglycerol 3-alpha-glucosyltransferase: BK011_07080.
* Phosphatidylglycerol + GroP-Gal-Glc-DAG => Polyglycerolphosphate lipoteichoic acid. n Phosphatidylglycerol + GroP-Gal-Glc-DAG <=> n 1,2-Diacyl-sn-glycerol + Polyglycerolphosphate lipoteichoic acid (R12813). Catalysed by lipoteichoic acid synthase: BK011_00050.
